EMBL GEMs Schleiferia thermophila str Yellowstone: Valine, leucine and isoleucine degradation
Organism: Schleiferia thermophila str Yellowstone
4 reactions and 3 genes.
The model file names no subsystems; reactions are grouped by the subsystem or pathway that their identifiers have in BiGG, VMH, KEGG or MetaCyc, so a group may be only a fragment of its pathway.

1. 3-hydroxyacyl-CoA dehydratase (3-hydroxyisobutyryl-CoA) (mitochondria), EC 4.2.1.17
   H2O + 2-Methylprop-2-enoyl-CoA → (S)-3-Hydroxyisobutyryl-CoA  (cytosol)

2. 2 Methylprop 2 enoyl CoA  2 Methylbut 2 enoyl CoA, EC 4.2.1.17
   H2O + Trans-2-Methylbut-2-enoyl-CoA ⇌ (S)-3-Hydroxy-2-methylbutyryl-CoA  (cytosol)
   Genes: WP_037357520.1

3. 3 hydroxyacyl CoA dehydrogenase  2 Methylacetoacetyl CoA, EC 1.1.1.35
   NAD+ + (S)-3-Hydroxy-2-methylbutyryl-CoA ⇌ H+ + NADH + 2-Methyl-3-acetoacetyl-CoA  (cytosol)
   Genes: WP_037357349.1

4. 2-Methylacetyl-CoA thiolase, EC 2.3.1.9
   CoA + 2-Methyl-3-acetoacetyl-CoA → Acetyl-CoA + Propanoyl-CoA  (cytosol)
   Genes: WP_037358931.1